4-amino-4-deoxy-alpha-L-arabinose undecaprenyl phosphate biosynthesis in Winslowiella iniecta

Class: Glycolipid biosynthesis. Proteins placed by automatic annotation (unreviewed entries).

Sub-pathway: 4-amino-4-deoxy-alpha-L-arabinose undecaprenyl phosphate from UDP-4-deoxy-4-formamido-beta-L-arabinose and undecaprenyl phosphate
Step 1 of 2: undecaprenyl-phosphate 4-deoxy-4-formamido-L-arabinose transferase (EC 2.4.2.53). Genes: arnC (NG42_12540, A0A0L7T235)
  UDP-4-deoxy-4-formamido-beta-L-arabinose + di-trans,octa-cis-undecaprenyl phosphate = 4-deoxy-4-formamido-alpha-L-arabinopyranosyl di-trans,octa-cis-undecaprenyl phosphate + UDP [RHEA:27722]
Step 2 of 2: 4-deoxy-4-formamido-L-arabinose-phosphoundecaprenol deformylase (EC 3.5.1.n3). Genes: arnD (NG42_12550, A0A0L7T273)
  4-deoxy-4-formamido-alpha-L-arabinopyranosyl di-trans,octa-cis-undecaprenyl phosphate + H2O = 4-amino-4-deoxy-alpha-L-arabinopyranosyl di-trans,octa-cis-undecaprenyl phosphate + formate [RHEA:27734]
